L-homocysteine biosynthesis in Arenicella xantha

Class: Amino-acid biosynthesis. Proteins placed by automatic annotation (unreviewed entries).

Sub-pathway: L-homocysteine from S-adenosyl-L-homocysteine
Step 1 of 1: adenosylhomocysteinase (EC 3.13.2.1). Genes: ahcY (DFR28_1011086, A0A395JVV8)
  S-adenosyl-L-homocysteine + H2O = L-homocysteine + adenosine [RHEA:21708]
